Organism: Rhodovulum euryhalinum. Proteins placed by automatic annotation (unreviewed entries).

Member: tRNA-guanosine(34) preQ1 transglycosylase (EC 2.4.2.29). Genes: tgt (EV655_108226, A0A4V2SAA9)
  7-aminomethyl-7-carbaguanine + guanosine(34) in tRNA = 7-aminomethyl-7-carbaguanosine(34) in tRNA + guanine [RHEA:24104]
Member: S-adenosylmethionine:tRNA ribosyltransferase-isomerase (EC 2.4.99.17). Genes: queA (EV655_11373, A0A4R2KCG1)
  7-aminomethyl-7-carbaguanosine(34) in tRNA + S-adenosyl-L-methionine = epoxyqueuosine(34) in tRNA + adenine + L-methionine + 2 H(+) [RHEA:32155]
Member: epoxyqueuosine reductase (EC 1.17.99.6). Genes: queG (EV655_11250, A0A4R2K960)
  epoxyqueuosine(34) in tRNA + AH2 = queuosine(34) in tRNA + A + H2O [RHEA:32159]

Pathway: tRNA-queuosine biosynthesis (trna modification) in Rhodovulum euryhalinum.
